A KEGG organism pathway
Organism: Dipodomys spectabilis (banner-tailed kangaroo rat) (Eukaryotes > Animals > Mammals > Rodents)
The steps and any description are KEGG's general ones. This genome's genes are matched to them by orthology.

Interactions and regulation (reference wiring, genes placed by orthology)
Key: -> activation, -| inhibition, => induced expression, =| repressed expression, --- binding, -+- dissociation, ..> indirect effect, -/- lost interaction, ... state change.
Nicotine -> Chrna7; Chrna4/Chrnb2; Chrna3/Chrnb4; Chrna3/Chrnb2
Chrna4/Chrnb2 -> Jak2
Jak2 -> Stat3
Stat3 => Ikbke; Ccnd1
Chrna7 -> Arrb2/Arrb1; Jak2
Arrb2/Arrb1 -> Src
Src -> Raf1
Raf1 -> Rb1
Rb1 -/- E2f1
E2f1 => Birc5/122097907 [BIRC5]; Xiap; Cdc6; Cdc25a
4-(N-Nitrosomethylamino)-1-(3-pyridyl)-1-butanone -> Chrna7; Chrna4/Chrnb2; Chrna3/Chrnb4; Chrna3/Chrnb2
N'-Nitrosonornicotine -> Chrna7; Chrna4/Chrnb2; Chrna3/Chrnb4; Chrna3/Chrnb2
Calcium cation -> Pik3cb group (Pik3cb, Pik3ca, Pik3cd, Pik3r2, Pik3r1, 122123339 [PIK3CA_B_D], 122108047 [PIK3R1_2_3]); Hras/Kras/Nras
Pik3cb group -> Phosphatidylinositol-3,4,5-trisphosphate
Phosphatidylinositol-3,4,5-trisphosphate -> Akt2/Akt1/Akt3
Akt2/Akt1/Akt3 -> Mtor; Nfkb1/Rela; Birc5/122097907 [BIRC5]
Hras/Kras/Nras -> Raf1
Raf1 -> Map2k1/Map2k2 (phosphorylation)
Map2k1/Map2k2 -> Mapk1/Mapk3 (phosphorylation)
Mapk1/Mapk3 -> Fos; Jun; Myc; Bcl2
Serotonin -> Prkca/Prkcb/Prkcg (indirect effect)
Prkca/Prkcb/Prkcg -> Raf1
Bombesin -> Prkca/Prkcb/Prkcg (indirect effect)
L-Adrenaline -> Adrb1/Adrb2/Adrb3
Adrb1/Adrb2/Adrb3 -> 122124612 [GNAS]/122124614 [GNAS]; Gnai2/Gnai3/Gnai1
Gnai2/Gnai3/Gnai1 -> Pik3cb group
Akt2/Akt1/Akt3 -| Bad (phosphorylation)
122124612 [GNAS]/122124614 [GNAS] -> Adcy1 group (Adcy1, Adcy2, Adcy3, Adcy4, Adcy5, Adcy6, Adcy7, Adcy8, Adcy9)
Adcy1 group -> 3',5'-Cyclic AMP
3',5'-Cyclic AMP -> Prkacb/Prkaca
Prkacb/Prkaca -> Creb1 group (Creb1, Atf2, Atf4, Creb3l3, Creb3l1, Creb3l2, Creb3l4, Creb3, Creb5, Atf6b) (phosphorylation)
L-Noradrenaline -> Adrb1/Adrb2/Adrb3
Nicotine -> Adrb1/Adrb2/Adrb3; Chrna9
Chrna9 -> Pik3cb group
Pik3cb group -> Rps6ka6 group (Rps6ka6, Rps6ka3, Rps6ka1, Rps6ka2)
Akt2/Akt1/Akt3 -> Esr1/Esr2 (phosphorylation)
Rps6ka6 group -> Esr1/Esr2
4-(N-Nitrosomethylamino)-1-(3-pyridyl)-1-butanone -> Adrb1/Adrb2/Adrb3; Chrna9
Bisphenol A -> Esr1/Esr2
Esr1/Esr2 -> Src
Src -> Hras/Kras/Nras
Mapk1/Mapk3 -> Esr1/Esr2 (phosphorylation)
Estradiol-17beta -> Esr1/Esr2
Bisphenol A -> Egfr
Egfr -> Grb2
Grb2 -> Sos1/Sos2
Sos1/Sos2 -> Hras/Kras/Nras
the complex of Vdr/Fos/Jun + Esr1/Esr2 => Chrna9; Ccnd3
Arsenite/Sodium arsenite -> Egfr
Egfr -> Pik3cb group
Akt2/Akt1/Akt3 -> Mtor (indirect effect)
Mtor -| Eif4ebp1 (phosphorylation)
Mtor -> Rps6kb2/Rps6kb1 (phosphorylation)
Progesterone -> Paqr7/Paqr5; Pgr; Ar
Paqr7/Paqr5 -> Pik3cb group
Medroxyprogesterone acetate -> Paqr7/Paqr5; the complex of Pgr + Src; Pgr; Ar
the complex of Pgr + Src -> Pik3cb group; Grb2
Pgr => Ccnd1; Tnfsf11; 122103309 [STAT5A]/122100261 [STAT5B]; Bcl6; Klf5; Klf4; Wnt1; Notch2; Jag1
Esr1/Esr2 => Egf; Fgf17 group (Fgf17, Fgf16, Fgf3, Fgf18, Fgf6, Fgf5, Fgf9, Fgf7, Fgf8, Fgf10, Fgf22, Fgf20); Dll1/Dll3/Dll4
2,3,7,8-Tetrachlorodibenzodioxin -> Ahr
Benzo[a]pyrene -> Ahr
Hexachlorobenzene -> Ahr
3,3',4,4',5-Pentachlorobiphenyl -> Ahr
DDT -> Nr1i3
the complex of Ahr + Arnt => 122098438 [CYP1A1]; 122104563 [CYP1B1]; Ephx1 group (Ephx1, Ephx2, Ephx3, Ephx4); Mgst1 group (Mgst1, Mgst3, Gstm3, Gsto2, Gsto1, Mgst2, 122095885 [GST], 122095930 [GST], 122095972 [GST], 122101582 [GST], 122101584 [GST], 122101585 [GST], 122101586 [GST], 122108206 [GST], 122108215 [GST], 122108223 [GST], 122108253 [GST], 122108258 [GST], 122108271 [GST], 122108287 [GST]); 122106621 [UGT] group (122106621 [UGT], 122106622 [UGT], 122106623 [UGT], 122106624 [UGT], 122106641 [UGT], 122106682 [UGT], 122106689 [UGT], 122106690 [UGT], 122106726 [UGT], 122106780 [UGT], 122106781 [UGT], 122106782 [UGT], 122106783 [UGT], 122106784 [UGT], 122106894 [UGT], 122107325 [UGT], 122107326 [UGT], 122107524 [UGT], 122107525 [UGT]); 122097399 [CYP2B]/122097400 [CYP2B]
Bis(2-ethylhexyl)phthalate -> Ppara
Di(2-ethylhexyl) adipate -> Ppara
Nafenopin -> Ppara
Clofibrate -> Ppara
Phenobarbital -> Nr1i3
Gemfibrozil -> Ppara
Trichloroacetate -> Ppara
the complex of Nr1i3 + Rxra/Rxrb/Rxrg => 122097399 [CYP2B]/122097400 [CYP2B]; 122113684 [CYP3A]/122113686 [CYP3A]/122113687 [CYP3A]; 122098438 [CYP1A1]/122098436 [CYP1A2]/122098439 [CYP1A2]
Ppara --- Rxra/Rxrb/Rxrg

Genes
122106621: UDP-glucuronosyltransferase 2B15-like isoform X1 [K00699; EC 2.4.1.17]
122106622: UDP-glucuronosyltransferase 2B15-like isoform X1 [K00699; EC 2.4.1.17]
122106623: UDP-glucuronosyltransferase 2B15-like [K00699; EC 2.4.1.17]
122106624: UDP-glucuronosyltransferase 2B15-like isoform X1 [K00699; EC 2.4.1.17]
122106641: UDP-glucuronosyltransferase 2B15-like [K00699; EC 2.4.1.17]
122106682: UDP-glucuronosyltransferase 2A2 isoform X1 [K00699; EC 2.4.1.17]
122106689: LOW QUALITY PROTEIN: UDP-glucuronosyltransferase 2B31-like [K00699; EC 2.4.1.17]
122106690: UDP-glucuronosyltransferase 2B31-like isoform X1 [K00699; EC 2.4.1.17]
122106726: UDP-glucuronosyltransferase 2A3-like [K00699; EC 2.4.1.17]
122106780: UDP-glucuronosyltransferase 2B31-like isoform X1 [K00699; EC 2.4.1.17]
122106781: UDP-glucuronosyltransferase 2B31-like [K00699; EC 2.4.1.17]
122106782: UDP-glucuronosyltransferase 2B31-like isoform X1 [K00699; EC 2.4.1.17]
122106783: UDP-glucuronosyltransferase 2B17-like isoform X1 [K00699; EC 2.4.1.17]
122106784: LOW QUALITY PROTEIN: UDP-glucuronosyltransferase 2B31-like [K00699; EC 2.4.1.17]
122106894: UDP-glucuronosyltransferase 2B15-like isoform X1 [K00699; EC 2.4.1.17]
122107325: UDP-glucuronosyltransferase 1-2-like [K00699; EC 2.4.1.17]
122107326: UDP-glucuronosyltransferase 1A5-like isoform X1 [K00699; EC 2.4.1.17]
122107524: UDP-glucuronosyltransferase 1A9-like [K00699; EC 2.4.1.17]
122107525: LOW QUALITY PROTEIN: UDP-glucuronosyltransferase 1A7-like [K00699; EC 2.4.1.17]
122095885: glutathione S-transferase theta-4-like [K00799; EC 2.5.1.18]
122095930: glutathione S-transferase theta-3 [K00799; EC 2.5.1.18]
122095972: glutathione S-transferase theta-1-like [K00799; EC 2.5.1.18]
122101582: glutathione S-transferase A2-like isoform X1 [K00799; EC 2.5.1.18]
122101584: glutathione S-transferase A4-like [K00799; EC 2.5.1.18]
122101585: glutathione S-transferase A3-like isoform X1 [K00799; EC 2.5.1.18]
122101586: glutathione S-transferase A4-like [K00799; EC 2.5.1.18]
Mgst1 (122102713): microsomal glutathione S-transferase 1 [K00799; EC 2.5.1.18]
Mgst3 (122106063): microsomal glutathione S-transferase 3 [K00799; EC 2.5.1.18]
Gstm3 (122108196): glutathione S-transferase Mu 3 [K00799; EC 2.5.1.18]
122108206: glutathione S-transferase Mu 4 [K00799; EC 2.5.1.18]
122108215: glutathione S-transferase Mu 1-like [K00799; EC 2.5.1.18]
122108223: glutathione S-transferase Mu 2 isoform X1 [K00799; EC 2.5.1.18]
122108253: glutathione S-transferase Mu 2 [K00799; EC 2.5.1.18]
122108258: LOW QUALITY PROTEIN: glutathione S-transferase Mu 4-like [K00799; EC 2.5.1.18]
122108271: glutathione S-transferase Mu 1-like [K00799; EC 2.5.1.18]
122108287: glutathione S-transferase Mu 1-like isoform X1 [K00799; EC 2.5.1.18]
Gsto2 (122115922): glutathione S-transferase omega-2 [K00799; EC 2.5.1.18]
Gsto1 (122115966): glutathione S-transferase omega-1 [K00799; EC 2.5.1.18]
Mgst2 (122127203): microsomal glutathione S-transferase 2 [K00799; EC 2.5.1.18]
Pik3cb (122095294): phosphatidylinositol 4,5-bisphosphate 3-kinase catalytic subunit beta isoform [K00922; EC 2.7.1.153]
Pik3ca (122107232): phosphatidylinositol 4,5-bisphosphate 3-kinase catalytic subunit alpha isoform [K00922; EC 2.7.1.153]
Pik3cd (122121501): phosphatidylinositol 4,5-bisphosphate 3-kinase catalytic subunit delta isoform isoform X1 [K00922; EC 2.7.1.153]
122123339: phosphatidylinositol 4,5-bisphosphate 3-kinase catalytic subunit delta isoform-like [K00922; EC 2.7.1.153]
Ephx1 (122102745): epoxide hydrolase 1 [K01253; EC 3.3.2.9]
Bad (122105036): bcl2-associated agonist of cell death isoform X1 [K02158]
Bcl2 (122119434): apoptosis regulator Bcl-2 isoform X1 [K02161]
Cdc6 (122102042): cell division control protein 6 homolog [K02213]
Nfkb1 (122127164): nuclear factor NF-kappa-B p105 subunit isoform X1 [K02580]
Pik3r2 (122100872): LOW QUALITY PROTEIN: phosphatidylinositol 3-kinase regulatory subunit beta [K02649]
122108047: phosphoinositide-3-kinase regulatory subunit alpha/beta/delta [K02649]
Pik3r1 (122117343): phosphatidylinositol 3-kinase regulatory subunit alpha isoform X1 [K02649]
Prkca (122128350): protein kinase C alpha type [K02677; EC 2.7.11.13]
Hras (122095011): GTPase HRas isoform X1 [K02833]
Sos1 (122104519): son of sevenless homolog 1 isoform X1 [K03099]
Sos2 (122106484): son of sevenless homolog 2 [K03099]
Wnt1 (122106358): proto-oncogene Wnt-1 [K03209]
Hsp90ab1 (122101518): heat shock protein HSP 90-beta [K04079]
Hsp90aa1 (122122628): heat shock protein HSP 90-alpha [K04079]
Adrb1 (122115801): beta-1 adrenergic receptor [K04141]
Adrb2 (122118249): beta-2 adrenergic receptor [K04142]
Adrb3 (122107669): beta-3 adrenergic receptor [K04143]
Cacna1a (122100293): LOW QUALITY PROTEIN: voltage-dependent P/Q-type calcium channel subunit alpha-1A [K04344]
Prkacb (122104508): cAMP-dependent protein kinase catalytic subunit beta isoform X1 [K04345; EC 2.7.11.11]
Prkaca (122119798): cAMP-dependent protein kinase catalytic subunit alpha isoform X1 [K04345; EC 2.7.11.11]
Egf (122127051): pro-epidermal growth factor [K04357]
Fgf17 (122096618): fibroblast growth factor 17 isoform X1 [K04358]
Fgf16 (122097662): fibroblast growth factor 16 [K04358]
Fgf3 (122099887): fibroblast growth factor 3 [K04358]
Fgf18 (122101870): fibroblast growth factor 18 [K04358]
Fgf6 (122102809): LOW QUALITY PROTEIN: fibroblast growth factor 6 [K04358]
Fgf5 (122106885): fibroblast growth factor 5 [K04358]
Fgf9 (122112831): fibroblast growth factor 9 [K04358]
Fgf7 (122114692): fibroblast growth factor 7 [K04358]
Fgf8 (122115956): fibroblast growth factor 8 isoform X1 [K04358]
Fgf10 (122117016): fibroblast growth factor 10 [K04358]
Fgf22 (122122838): fibroblast growth factor 22 [K04358]
Fgf20 (122127554): fibroblast growth factor 20 [K04358]
Egfr (122112209): epidermal growth factor receptor isoform X1 [K04361; EC 2.7.10.1]
Grb2 (122128376): growth factor receptor-bound protein 2 isoform X1 [K04364]
Raf1 (122107826): RAF proto-oncogene serine/threonine-protein kinase isoform X1 [K04366; EC 2.7.11.1]
Map2k1 (122114391): dual specificity mitogen-activated protein kinase kinase 1 isoform X1 [K04368; EC 2.7.12.2]
Map2k2 (122099331): dual specificity mitogen-activated protein kinase kinase 2 [K04369; EC 2.7.12.2]
Mapk1 (122095844): mitogen-activated protein kinase 1 [K04371; EC 2.7.11.24]
Mapk3 (122096287): mitogen-activated protein kinase 3 [K04371; EC 2.7.11.24]
Rps6ka6 (122098116): ribosomal protein S6 kinase alpha-6 isoform X1 [K04373; EC 2.7.11.1]
Rps6ka3 (122100111): ribosomal protein S6 kinase alpha-3 isoform X1 [K04373; EC 2.7.11.1]
Rps6ka1 (122115205): ribosomal protein S6 kinase alpha-1 isoform X1 [K04373; EC 2.7.11.1]
Rps6ka2 (122116083): ribosomal protein S6 kinase alpha-2 isoform X1 [K04373; EC 2.7.11.1]
Atf4 (122123666): cyclic AMP-dependent transcription factor ATF-4 [K04374]
Myc (122102408): myc proto-oncogene protein [K04377]
Fos (122118881): proto-oncogene c-Fos [K04379]
Arrb2 (122108635): beta-arrestin-2 isoform X1 [K04439]
Arrb1 (122114172): beta-arrestin-1 isoform X1 [K04439]
Jak2 (122124653): tyrosine-protein kinase JAK2 isoform X1 [K04447; EC 2.7.10.2]
Jun (122108943): transcription factor AP-1 [K04448]
Atf2 (122120051): LOW QUALITY PROTEIN: cyclic AMP-dependent transcription factor ATF-2 [K04450]
Akt2 (122097416): RAC-beta serine/threonine-protein kinase [K04456; EC 2.7.11.1]
Akt1 (122101263): RAC-alpha serine/threonine-protein kinase [K04456; EC 2.7.11.1]
Akt3 (122126696): RAC-gamma serine/threonine-protein kinase isoform X1 [K04456; EC 2.7.11.1]
Ccnd1 (122099882): G1/S-specific cyclin-D1 [K04503]
Gnai2 (122095572): guanine nucleotide-binding protein G(i) subunit alpha-2 [K04630]
Gnai3 (122105366): guanine nucleotide-binding protein G(i) subunit alpha-3 [K04630]
Gnai1 (122111882): guanine nucleotide-binding protein G(i) subunit alpha-1 [K04630]
122124612: guanine nucleotide-binding protein G(s) subunit alpha isoform X1 [K04632]
122124614: neuroendocrine secretory protein 55-like [K04632]
Rps6kb2 (122105362): ribosomal protein S6 kinase beta-2 isoform X1 [K04688; EC 2.7.11.1]
Rps6kb1 (122117335): ribosomal protein S6 kinase beta-1 isoform X1 [K04688; EC 2.7.11.1]
Stat3 (122103310): signal transducer and activator of transcription 3 isoform X1 [K04692]
Xiap (122109926): E3 ubiquitin-protein ligase XIAP [K04725; EC 2.3.2.27]
Rela (122105094): transcription factor p65 isoform X1 [K04735]
Chrna3 (122123377): nicotinic acetylcholine receptor alpha-3 [K04805]
Chrna4 (122101798): nicotinic acetylcholine receptor alpha-4 [K04806]
Chrna7 (122122998): neuronal acetylcholine receptor subunit alpha-7 [K04809]
Chrna9 (122106709): nicotinic acetylcholine receptor alpha-9 [K04810]
Chrnb2 (122109550): nicotinic acetylcholine receptor beta-2 [K04813]
Chrnb4 (122123378): nicotinic acetylcholine receptor beta-4 [K04815]
Cacna1b (122101285): voltage-dependent N-type calcium channel subunit alpha-1B [K04849]
Cacna1d (122108123): voltage-dependent L-type calcium channel subunit alpha-1D [K04851]
Cacna1f (122098776): voltage-dependent L-type calcium channel subunit alpha-1F isoform X1 [K04853]
Cacna1s (122126705): voltage-dependent L-type calcium channel subunit alpha-1S [K04857]
Vegfa (122101493): vascular endothelial growth factor A [K05448]
Tnfsf11 (122112694): tumor necrosis factor ligand superfamily member 11 [K05473]
Src (122120491): proto-oncogene tyrosine-protein kinase Src [K05704; EC 2.7.10.2]
Creb1 (122107322): cyclic AMP-responsive element-binding protein 1 isoform X1 [K05870]
Dll1 (122097247): delta [K06051]
Dll3 (122097354): delta [K06051]
Dll4 (122114615): delta [K06051]
Jag1 (122120256): protein jagged-1 [K06052]
Rb1 (122112815): retinoblastoma-associated protein [K06618]
Cdc25a (122095677): M-phase inducer phosphatase 1 isoform X1 [K06645; EC 3.1.3.48]
Mtor (122121508): serine/threonine-protein kinase mTOR [K07203; EC 2.7.11.1]
Eif4ebp1 (122107645): eukaryotic translation initiation factor 4E-binding protein 1 [K07205]
Ikbke (122109675): inhibitor of nuclear factor kappa-B kinase subunit epsilon [K07211; EC 2.7.11.10]
Ppara (122096823): peroxisome proliferator-activated receptor alpha [K07294]
122098438: cytochrome P450 1A1 [K07408; EC 1.14.14.1]
122098436: cytochrome P450 1A2-like isoform X1 [K07409; EC 1.14.14.1]
122098439: cytochrome P450 1A2-like [K07409; EC 1.14.14.1]
122104563: cytochrome P450 1B1 [K07410; EC 1.14.14.1]
122097399: cytochrome P450 2B4-like [K07412; EC 1.14.14.1]
122097400: cytochrome P450 2B4-like [K07412; EC 1.14.14.1]
122113684: cytochrome P450 3A5-like isoform X1 [K07424; EC 1.14.14.1]
122113686: cytochrome P450 3A9-like [K07424; EC 1.14.14.1]
122113687: cytochrome P450 3A9-like [K07424; EC 1.14.14.1]
Kras (122098841): GTPase KRas isoform X1 [K07827]
Nras (122118367): GTPase NRas [K07828]
Adcy1 (122128067): adenylate cyclase type 1 [K08041; EC 4.6.1.1]
Adcy2 (122120987): adenylate cyclase type 2 [K08042; EC 4.6.1.1]
Adcy3 (122122500): adenylate cyclase type 3 isoform X1 [K08043; EC 4.6.1.1]
Adcy4 (122113375): adenylate cyclase type 4 [K08044; EC 4.6.1.1]
Adcy5 (122097950): adenylate cyclase type 5 [K08045; EC 4.6.1.1]
Adcy6 (122106258): adenylate cyclase type 6 isoform X1 [K08046; EC 4.6.1.1]
Adcy7 (122119361): adenylate cyclase type 7 isoform X1 [K08047; EC 4.6.1.1]
Adcy8 (122125337): adenylate cyclase type 8 isoform X1 [K08048; EC 4.6.1.1]
Adcy9 (122123783): adenylate cyclase type 9 isoform X1 [K08049; EC 4.6.1.1]
Rxra (122108988): retinoic acid receptor RXR-alpha [K08524]
Rxrb (122111094): retinoic acid receptor RXR-beta isoform X1 [K08525]
Rxrg (122106072): retinoic acid receptor RXR-gamma [K08526]
Vdr (122106360): vitamin D3 receptor [K08539]
Nr1i3 (122109575): nuclear receptor subfamily 1 group I member 3 [K08541]
Esr1 (122100252): estrogen receptor isoform X1 [K08550]
Esr2 (122110029): estrogen receptor beta [K08551]
Pgr (122110243): progesterone receptor [K08556]
Ar (122120690): androgen receptor [K08557]
Ephx2 (122123504): bifunctional epoxide hydrolase 2 [K08726; EC 3.3.2.10, 3.1.3.76]
Birc5 (122096602): baculoviral IAP repeat-containing protein 5 [K08731]
122097907: baculoviral IAP repeat-containing protein 5 [K08731]
Creb5 (122112193): cyclic AMP-responsive element-binding protein 5 [K09047]
Creb3l3 (122099328): cyclic AMP-responsive element-binding protein 3-like protein 3 [K09048]
Creb3l1 (122105011): cyclic AMP-responsive element-binding protein 3-like protein 1 isoform X1 [K09048]
Creb3l2 (122105949): cyclic AMP-responsive element-binding protein 3-like protein 2 isoform X1 [K09048]
Creb3l4 (122109534): cyclic AMP-responsive element-binding protein 3-like protein 4 [K09048]
Creb3 (122122893): cyclic AMP-responsive element-binding protein 3 isoform X1 [K09048]
Atf6b (122111396): LOW QUALITY PROTEIN: cyclic AMP-dependent transcription factor ATF-6 beta [K09049]
Ahr (122121551): aryl hydrocarbon receptor [K09093]
Arnt (122109758): aryl hydrocarbon receptor nuclear translocator isoform X1 [K09097]
Klf5 (122112835): Krueppel-like factor 5 [K09206]
Hsp90b1 (122119092): endoplasmin [K09487]
Ccnd3 (122101503): G1/S-specific cyclin-D3 isoform X1 [K10152]
122103309: signal transducer and activator of transcription 5A-like [K11223]
122100261: signal transducer and activator of transcription 5B isoform X1 [K11224]
Kpnb1 (122103397): importin subunit beta-1 [K14293]
Kpna6 (122108572): importin subunit alpha-7 isoform X1 [K15042]
Kpna5 (122121954): importin subunit alpha-6 isoform X1 [K15042]
Kpna2 (122094931): importin subunit alpha-1 [K15043]
Kpna7 (122113675): importin subunit alpha-8 [K15043]
Bcl6 (122097260): B-cell lymphoma 6 protein isoform X1 [K15618]
Ptges3 (122124165): prostaglandin E synthase 3 [K15730; EC 5.3.99.3]
E2f1 (122120305): transcription factor E2F1 isoform X1 [K17454]
Aip (122105263): AH receptor-interacting protein [K17767]
Aipl1 (122108608): AH receptor-interacting protein [K17767]
Klf4 (122123229): Krueppel-like factor 4 [K17846]
Fgf2 (122119078): fibroblast growth factor 2 [K18497]
Prkcb (122116145): protein kinase C beta type isoform X1 [K19662; EC 2.7.11.13]
Prkcg (122110671): protein kinase C gamma type isoform X1 [K19663; EC 2.7.11.13]
Notch2 (122104346): Notch 2 [K20994]
Ephx3 (122100322): epoxide hydrolase 3 isoform X1 [K22368; EC 3.3.2.10]
Ephx4 (122111671): epoxide hydrolase 4 [K22369; EC 3.3.-.-]
Kpna4 (122112543): importin subunit alpha-3 [K23583]
Kpna3 (122112561): importin subunit alpha-4 isoform X1 [K23583]
Kpna1 (122098509): importin subunit alpha-5 [K23940]
Paqr7 (122115214): membrane progestin receptor alpha [K25039]
Paqr5 (122123009): membrane progestin receptor gamma [K25041]

The pathway described above: Chemical carcinogenesis - receptor activation - Dipodomys spectabilis (banner-tailed kangaroo rat)
KEGG pathway dsp05207
Class: Human Diseases > Cancer: overview

Carcinogenesis is a multistage process that consists of initiation, promotion, and progression stages. Chemicals or environmental factors may act at any of these stages to induce and/or enhance the carcinogenic process. Based on their mode-of-action, carcinogens can be classified as genotoxic or non-genotoxic. Genotoxic agent begins their action at the deoxyribonucleic acid (DNA) level, causing DNA damage through several mechanisms. Non-genotoxic carcinogens are chemicals that cause the development of tumors through multiple non-genotoxic events and epigenetic alterations without direct interaction with DNA. One non-genotoxic mechanism involves receptor activation. Biological mechanisms involving receptor activation fall into two broad categories: (i) those that involve cell surface receptors and some intracellular receptors that activate signal transduction pathways, resulting in biological responses, including gene transcription, and (ii) those that involve intracellular receptors that translocate into the nucleus and act as transcription factors regulating gene expression. Both classes of receptors can be involved in mechanisms of carcinogenesis.
